A KEGG organism pathway
Organism: Sinorhizobium sp. CCBAU 05631 (Prokaryotes > Bacteria > Alphaproteobacteria > Sinorhizobium)
Derived from the reference map by orthology, which does not show that the pathway is active here.

## Reactions
Chloroacetaldehyde => Chloroacetic acid. Chloroacetaldehyde + NAD+ + H2O <=> Chloroacetic acid + NADH + H+ (R05286, EC 1.2.1.3). Catalysed by aldehyde dehydrogenase (NAD+): SS05631_c26510, SS05631_c18770, SS05631_b61420, SS05631_c28410, SS05631_b58840, SS05631_a47330.
Chloroacetic acid => Glycolate. Chloroacetic acid + H2O <=> Glycolate + Hydrochloric acid (R05287, EC 3.8.1.2). Catalysed by 2-haloacid dehalogenase: SS05631_c28900, SS05631_c06530, SS05631_b61470, SS05631_c07000, SS05631_c28200.
trans-3-Chloro-2-propene-1-ol => trans-3-Chloroallyl aldehyde. trans-3-Chloro-2-propene-1-ol + NAD+ <=> trans-3-Chloroallyl aldehyde + NADH + H+ (R05233, EC 1.1.1.1). Catalysed by S-(hydroxymethyl)glutathione dehydrogenase / alcohol dehydrogenase: SS05631_c11660, SS05631_c38610, SS05631_c04040; alcohol dehydrogenase, propanol-preferring: SS05631_c20840, SS05631_a43920, SS05631_c04660.
trans-3-Chloroallyl aldehyde => trans-3-Chloroacrylic acid. trans-3-Chloroallyl aldehyde + H2O <=> trans-3-Chloroacrylic acid + 2 H+ (R05237, EC 1.2.1.3). Catalysed by aldehyde dehydrogenase (NAD+): SS05631_c26510, SS05631_c18770, SS05631_b61420, SS05631_c28410, SS05631_b58840, SS05631_a47330.
cis-3-Chloro-2-propene-1-ol => cis-3-Chloroallyl aldehyde. cis-3-Chloro-2-propene-1-ol + NAD+ <=> cis-3-Chloroallyl aldehyde + NADH + H+ (R05234, EC 1.1.1.1). Catalysed by S-(hydroxymethyl)glutathione dehydrogenase / alcohol dehydrogenase: SS05631_c11660, SS05631_c38610, SS05631_c04040; alcohol dehydrogenase, propanol-preferring: SS05631_c20840, SS05631_a43920, SS05631_c04660.
cis-3-Chloroallyl aldehyde => cis-3-Chloroacrylic acid. cis-3-Chloroallyl aldehyde + H2O <=> cis-3-Chloroacrylic acid + 2 H+ (R05238, EC 1.2.1.3). Catalysed by aldehyde dehydrogenase (NAD+): SS05631_c26510, SS05631_c18770, SS05631_b61420, SS05631_c28410, SS05631_b58840, SS05631_a47330.
Acetylene => Ethylene. Acetylene + Reduced ferredoxin + 2 H+ + ATP + H2O <=> Ethylene + Oxidized ferredoxin + ADP + Orthophosphate (R05496, EC 1.18.6.1). Catalysed by nitrogenase molybdenum-iron protein alpha chain: SS05631_a45700, SS05631_a46050; nitrogenase iron protein NifH: SS05631_a45720, SS05631_a46060; nitrogenase molybdenum-iron protein beta chain: SS05631_a45690, SS05631_a46040.

Name of this pathway: Chloroalkane and chloroalkene degradation - Sinorhizobium sp. CCBAU 05631
KEGG pathway sino00625
Class: Metabolism > Xenobiotics biodegradation and metabolism
